A KEGG organism pathway
Organism: Klebsiella terrigena (Prokaryotes > Bacteria > Enterobacteria > Klebsiella)
Derived from the reference map by orthology, which does not show that the pathway is active here.

Reaction sequence 1 (genes listed for only part of it):
1) L-Glutamate => 4-Aminobutanoate. Reaction R00261. No gene is listed for this step.
2) 4-Aminobutanoate <=> Succinate semialdehyde. 4-Aminobutanoate + 2-Oxoglutarate <=> Succinate semialdehyde + L-Glutamate (R01648, EC 2.6.1.19). Catalysed by 4-aminobutyrate aminotransferase: puuE_1 (NCTC13098_00374), puuE_2 (NCTC13098_04772).
3) Succinate semialdehyde => Succinate. Succinate semialdehyde + NAD+ + H2O <=> Succinate + NADH + H+ (R00713, EC 1.2.1.16, 1.2.1.24). Catalysed by succinate-semialdehyde dehydrogenase / glutarate-semialdehyde dehydrogenase: gabD (NCTC13098_05987), gabD1 (NCTC13098_06444); succinate-semialdehyde dehydrogenase: sad_1 (NCTC13098_03546). Alternatively: Succinate semialdehyde + NADP+ + H2O <=> Succinate + NADPH + H+ (R00714, EC 1.2.1.16, 1.2.1.79). Catalysed by succinate-semialdehyde dehydrogenase / glutarate-semialdehyde dehydrogenase: gabD, gabD1; succinate-semialdehyde dehydrogenase: sad_1.

Further reactions:
  Acetyl-CoA <=> Acetoacetyl-CoA. 2 Acetyl-CoA <=> CoA + Acetoacetyl-CoA (R00238, EC 2.3.1.9). Catalysed by acetyl-CoA C-acetyltransferase: thlA_2 (NCTC13098_01248).
  Succinate <=> Fumarate. Quinone + Succinate <=> Hydroquinone + Fumarate (R02164, EC 1.3.5.1). Catalysed by succinate dehydrogenase flavoprotein subunit: sdhA (NCTC13098_05290); succinate dehydrogenase cytochrome b subunit: sdhC (NCTC13098_05292); succinate dehydrogenase membrane anchor subunit: sdhD (NCTC13098_05291); succinate dehydrogenase flavoprotein subunit: frdA (NCTC13098_06729); succinate dehydrogenase iron-sulfur subunit: frdB (NCTC13098_06730); succinate dehydrogenase subunit C: frdC (NCTC13098_06731); succinate dehydrogenase subunit D: frdD (NCTC13098_06732).
  (R)-Malate <=> Pyruvate. (R)-Malate + NAD+ <=> Pyruvate + CO2 + NADH + H+ (R00215, EC 1.1.1.83). Catalysed by tartrate dehydrogenase/decarboxylase / D-malate dehydrogenase: dmlA_1 (NCTC13098_04560), dmlA_3 (NCTC13098_04775).
  Pyruvate => Acetyl-CoA. Acetyl-CoA + Formate <=> CoA + Pyruvate (R00212, EC 2.3.1.54). Catalysed by formate C-acetyltransferase: pflB_2 (NCTC13098_05046).
  Pyruvate => (S)-2-Acetolactate. (S)-2-Acetolactate + CO2 <=> 2 Pyruvate (R00226, EC 2.2.1.6). Catalysed by acetolactate synthase I/II/III large subunit: ilvB_1 (NCTC13098_00035), ilvB_2 (NCTC13098_01035), budB_2 (NCTC13098_03198), ilvI_1 (NCTC13098_06217), ilvG (NCTC13098_07061); acetolactate synthase I/III small subunit: ilvN (NCTC13098_00036), ilvH (NCTC13098_06216); acetolactate synthase II small subunit: ilvM (NCTC13098_07060).
  (S)-2-Acetolactate => (R)-Acetoin. (S)-2-Acetolactate <=> (R)-Acetoin + CO2 (R02948, EC 4.1.1.5). Catalysed by acetolactate decarboxylase: aldB_3 (NCTC13098_03200).
  (R)-Acetoin <=> (R,R)-Butane-2,3-diol. (R,R)-Butane-2,3-diol + NAD+ <=> (R)-Acetoin + NADH + H+ (R02946, EC 1.1.1.4). Catalysed by meso-butanediol dehydrogenase / (S,S)-butanediol dehydrogenase / diacetyl reductase: budC_1 (NCTC13098_01134), budC_2 (NCTC13098_03196), fabG_15 (NCTC13098_05459).
  Diacetyl => (R)-Acetoin. (R)-Acetoin + NAD+ <=> Diacetyl + NADH + H+ (R02855, EC 1.1.1.303). Catalysed by meso-butanediol dehydrogenase / (S,S)-butanediol dehydrogenase / diacetyl reductase: budC_1, budC_2, fabG_15.
  Diacetyl => (S)-Acetoin. Diacetyl + NADH + H+ <=> (S)-Acetoin + NAD+ (R09078, EC 1.1.1.304). Catalysed by meso-butanediol dehydrogenase / (S,S)-butanediol dehydrogenase / diacetyl reductase: budC_1, budC_2, fabG_15.
  (S)-Acetoin <=> (S,S)-Butane-2,3-diol. (S,S)-Butane-2,3-diol + NAD+ <=> (S)-Acetoin + NADH + H+ (R03707, EC 1.1.1.76). Catalysed by meso-butanediol dehydrogenase / (S,S)-butanediol dehydrogenase / diacetyl reductase: budC_1, budC_2, fabG_15.
  Pyruvate => Acetyl-CoA. 2 Reduced ferredoxin + Acetyl-CoA + CO2 + 2 H+ <=> 2 Oxidized ferredoxin + Pyruvate + CoA (R01196, EC 1.2.7.1). Catalysed by pyruvate-ferredoxin/flavodoxin oxidoreductase: porA_1 (NCTC13098_03604).
  Butanal => Butanoyl-CoA. Butanal + CoA + NAD+ <=> Butanoyl-CoA + NADH + H+ (R01172, EC 1.2.1.10). Catalysed by acetaldehyde dehydrogenase (acetylating): adhE_3 (NCTC13098_06484); acetaldehyde dehydrogenase / alcohol dehydrogenase: adhE_1 (NCTC13098_03034).
  Crotonoyl-CoA <=> (S)-3-Hydroxybutanoyl-CoA. (S)-3-Hydroxybutanoyl-CoA <=> Crotonoyl-CoA + H2O (R03026, EC 4.2.1.17). Catalysed by enoyl-CoA hydratase: echA8 (NCTC13098_04019); 3-hydroxyacyl-CoA dehydrogenase / enoyl-CoA hydratase / 3-hydroxybutyryl-CoA epimerase: fadJ (NCTC13098_01915); 3-hydroxyacyl-CoA dehydrogenase / enoyl-CoA hydratase / 3-hydroxybutyryl-CoA epimerase / enoyl-CoA isomerase: fadB (NCTC13098_06973).
  (S)-3-Hydroxybutanoyl-CoA <=> Acetoacetyl-CoA. (S)-3-Hydroxybutanoyl-CoA + NAD+ <=> Acetoacetyl-CoA + NADH + H+ (R01975, EC 1.1.1.35). Catalysed by 3-hydroxyacyl-CoA dehydrogenase / enoyl-CoA hydratase / 3-hydroxybutyryl-CoA epimerase: fadJ; 3-hydroxyacyl-CoA dehydrogenase / enoyl-CoA hydratase / 3-hydroxybutyryl-CoA epimerase / enoyl-CoA isomerase: fadB.
  (S)-3-Hydroxybutanoyl-CoA <=> Acetoacetyl-CoA. (S)-3-Hydroxybutanoyl-CoA + NADP+ <=> Acetoacetyl-CoA + NADPH + H+ (R01976, EC 1.1.1.157). Catalysed by 3-hydroxybutyryl-CoA dehydrogenase: paaH (NCTC13098_04017).
  (S)-3-Hydroxybutanoyl-CoA <=> (R)-3-Hydroxybutanoyl-CoA (R03276, EC 5.1.2.3). Catalysed by 3-hydroxyacyl-CoA dehydrogenase / enoyl-CoA hydratase / 3-hydroxybutyryl-CoA epimerase: fadJ; 3-hydroxyacyl-CoA dehydrogenase / enoyl-CoA hydratase / 3-hydroxybutyryl-CoA epimerase / enoyl-CoA isomerase: fadB.
  meso-2,3-Butanediol <=> (R)-Acetoin. meso-2,3-Butanediol + NAD+ <=> (R)-Acetoin + NADH + H+ (R10505, EC 1.1.1.-). Catalysed by meso-butanediol dehydrogenase / (S,S)-butanediol dehydrogenase / diacetyl reductase: budC_1, budC_2, fabG_15.

This pathway is Butanoate metabolism - Klebsiella terrigena.
KEGG pathway rtg00650
Class: Metabolism > Carbohydrate metabolism
